# Protein translocation > endoplasmic reticulum > co-translational insertion system > SRP (signal recognition particle) complex > component SRP14

Organism: Glycine max
Source: MapMan bin assignment (MapMan store resource 533)

Genes assigned to this bin (3):
- glyma.10g156400
- LOC100500453 (putative signal recognition particle, SRP9/SRP14 subunit)
- LOC100526909 (signal recognition particle 14)

Identifier: 23.3.1.1.4
Parent bin: Protein translocation > endoplasmic reticulum > co-translational insertion system > SRP (signal recognition particle) complex
